A KEGG organism pathway
Organism: Galbibacter sp. BG1 (Prokaryotes > Bacteria > Bacteroidota > Galbibacter)
Derived from the reference map by orthology, which does not show that the pathway is active here.
Only part of this genome's gene assignments is listed here.

## Reactions
  epsilon-Caprolactone => 6-Hydroxyhexanoic acid. epsilon-Caprolactone + H2O <=> 6-Hydroxyhexanoic acid (R03751, EC 3.1.1.17). Catalysed by gluconolactonase: HX109_13030.
  6-Hydroxyhexanoic acid => Adipate semialdehyde. 6-Hydroxyhexanoic acid + NADP+ <=> Adipate semialdehyde + NADPH + H+ (R05231, EC 1.1.1.2). Catalysed by alcohol dehydrogenase (NADP+): HX109_02405.
  Cyclohexane => Cyclohexanol. Cyclohexane + Oxygen + NADH + H+ <=> Cyclohexanol + NAD+ + H2O (R06945, EC 1.14.15.3). Catalysed by alkane 1-monooxygenase: HX109_05930.

The pathway described above: Caprolactam degradation - Galbibacter sp. BG1
KEGG pathway gaa00930
Class: Metabolism > Xenobiotics biodegradation and metabolism
